# Phytohormone action > jasmonic acid > conjugation and degradation > jasmonoyl-amino acid synthetase (JAR1)

Organism: Brassica oleracea
Source: MapMan bin assignment (PLAZA 5.0)

Genes assigned to this bin (2):
- BolC3t15403H
- BolC4t21811H

Identifier: 11.7.3.2
Parent bin: Phytohormone action > jasmonic acid > conjugation and degradation
